One subsystem of AGORA2 Fructobacillus durionis DSM 19113, a genome-scale metabolic model of Fructobacillus durionis DSM 19113, version 2.01: 4 reactions and 4 genes.

- L-Aspartate 4-semialdehyde + NADP+ + phosphate <=> 4-Phospho-L-aspartate + H+ + NADPH in the cytosol. aspartate-semialdehyde dehydrogenase (EC 1.2.1.11), encoded by BMZ93_RS01970. MetaNetX MNXR832.
- L-aspartate + ATP <=> 4-Phospho-L-aspartate + ADP in the cytosol. aspartate kinase (EC 2.7.2.4), encoded by BMZ93_RS01935. MetaNetX MNXR861.
- L-serine + 5,6,7,8-Tetrahydrofolate <=> Glycine + H2O + 5,10-Methylenetetrahydrofolate in the cytosol. Glycine Hydroxymethyltransferase, Reversible (EC 2.1.2.1), encoded by BMZ93_RS01850. Rhea 15484; KEGG R00945; MetaNetX MNXR100142.
- 3-Phospho-D-glycerate + NAD+ <=> 3-phosphonatooxypyruvate(3-) + H+ + NADH in the cytosol. 3-Phospho-D-glycerateNAD+ 2-oxidoreductase (EC 1.1.1.95), encoded by BMZ93_RS03575. MetaNetX MNXR4184.

Genes: BMZ93_RS01970, BMZ93_RS01935, BMZ93_RS01850, BMZ93_RS03575

Subsystem: Glycine, serine, alanine, and threonine metabolism